# Oxidative phosphorylation - Micrococcus yunnanensis
KEGG pathway myu00190
Organism: Micrococcus yunnanensis (Prokaryotes > Bacteria > Actinomycetota > Micrococcus)
Projected from a reference pathway through KEGG orthologs, so not all of it need apply to this organism.
Only part of this genome's gene assignments is listed here.
Class: Metabolism > Energy metabolism

Reactions
- Succinate + Quinone => Fumarate + Hydroquinone. Quinone + Succinate <=> Hydroquinone + Fumarate (R02164, EC 1.3.5.1). Catalysed by succinate dehydrogenase flavoprotein subunit: sdhA (M8233_02190); succinate dehydrogenase iron-sulfur subunit: M8233_02185; succinate dehydrogenase cytochrome b subunit: sdhC (M8233_02200); succinate dehydrogenase membrane anchor subunit: M8233_02195.

Other genes on the map
- M8233_06335: cytochrome ubiquinol oxidase subunit I [K00425; EC 7.1.1.7]
- cydB (M8233_06330): cytochrome d ubiquinol oxidase subunit II [K00426; EC 7.1.1.7]
- M8233_00310: inorganic diphosphatase [K01507; EC 3.6.1.1]
- atpB (M8233_03785): F-type H+-transporting ATPase subunit a [K02108]
- M8233_03795: F0F1 ATP synthase subunit B [K02109]
- atpA (M8233_03805): F0F1 ATP synthase subunit alpha [K02111; EC 7.1.2.2, 7.2.2.1]
- atpD (M8233_03815): F0F1 ATP synthase subunit beta [K02112; EC 7.1.2.2, 7.2.2.1]
- M8233_05410: heme o synthase [K02257; EC 2.5.1.141]
- M8233_05415: COX15\/CtaA family protein [K02259; EC 1.17.99.9]
- ctaD (M8233_05790): cytochrome c oxidase subunit I [K02274; EC 7.1.1.9]
- coxB (M8233_05795): cytochrome c oxidase subunit II [K02275; EC 7.1.1.9]
- M8233_05755: heme-copper oxidase subunit III [K02276; EC 7.1.1.9]
- M8233_02280: FAD-dependent oxidoreductase [K03885; EC 1.6.5.9]
- M8233_05760: cytochrome c [K03889; EC 7.1.1.8]
- M8233_05765: Rieske (2Fe-2S) protein [K03890; EC 7.1.1.8]
- M8233_05770: cytochrome bc complex cytochrome b subunit [K03891; EC 7.1.1.8]
- ppk2 (M8233_04400): polyphosphate kinase 2 [K22468; EC 2.7.4.34]
- M8233_05785: cytochrome c oxidase subunit 4 [K27109; EC 7.1.1.9]

Modules complete in this genome
- Succinate dehydrogenase, prokaryotes (M00149)
- Cytochrome bc1 complex respiratory unit (M00151)
- Cytochrome c oxidase, prokaryotes (M00155)
- F-type ATPase, prokaryotes and chloroplasts (M00157)
